A KEGG organism pathway
Organism: Formica exsecta (narrow-headed ant) (Eukaryotes > Animals > Insects > Hymenoptera)
The steps and any description are KEGG's general ones. This genome's genes are matched to them by orthology.

[Genes]
- 115235059: ATP-dependent DNA helicase 2 subunit 1-like isoform X1 [K10884]
- 115240459: X-ray repair cross-complementing protein 5-like [K10885]
- Snm1 (115242834): protein artemis [K10887; EC 3.1.-.-]
- 115242884: DNA-dependent protein kinase catalytic subunit-like isoform X1 [K06642; EC 2.7.11.1]
- DNAlig4 (115244300): DNA ligase 4 [K10777; EC 6.5.1.1]
- 115245480: DNA repair protein XRCC4-like [K10886]
- 115233637: uncharacterized protein LOC115233637 [K10980]
- mre11 (115243024): double-strand break repair protein MRE11 [K10865]
- Fen1 (115237558): flap endonuclease 1 [K04799; EC 3.1.-.-]

The pathway described above: Non-homologous end-joining - Formica exsecta (narrow-headed ant)
KEGG pathway fex03450
Class: Genetic Information Processing > Replication and repair
